Pathway: Basal transcription factors - Bathycoccus prasinos
KEGG pathway bpg03022
Organism: Bathycoccus prasinos (Eukaryotes > Plants > Green algae > Mamiellophyceae)
Genes are placed on KEGG's reference pathway by orthology. The organism may not use every step.
Class: Genetic Information Processing > Transcription

## Genes
- Bathy14g02945: transcription initiation factor IIA gamma chain [K03123]
- Bathy12g03850: hypothetical protein [K03124]
- Bathy07g04150: hypothetical protein [K03120]
- Bathy10g00320: hypothetical protein [K03125; EC 2.3.1.48, 2.7.11.1]
- Bathy04g04350: hypothetical protein [K03128]
- Bathy14g01660: hypothetical protein [K14649]
- Bathy01g01080: Transcription initiation factor TFIID subunit 10 [K03134]
- Bathy11g02410: transcription initiation factor TFIID subunit 5 [K03130]
- Bathy08g01490: transcription initiation factor TFIID subunit 12 [K03126]
- Bathy02g05790: hypothetical protein [K03131]
- Bathy06g01800: hypothetical protein [K03133]
- Bathy14g02680: transcription initiation factor TFIID subunit 11 [K03135]
- Bathy03g04380: hypothetical protein [K03127]
- Bathy15g01490: hypothetical protein [K03136]
- Bathy07g00560: hypothetical protein [K03137]
- Bathy03g04630: hypothetical protein [K03138]
- Bathy12g01060: hypothetical protein [K03139; EC 5.6.2.-]
- Bathy06g00880: hypothetical protein [K03141]
- Bathy05g02250: hypothetical protein [K03142]
- Bathy01g02030: hypothetical protein [K03143]
- Bathy11g03500: hypothetical protein [K03144]
- Bathy11g03520: hypothetical protein [K03144]
- Bathy07g01930: hypothetical protein [K10843; EC 5.6.2.4]
- Bathy09g04440: hypothetical protein [K10844; EC 5.6.2.3]
- Bathy02g01730: hypothetical protein [K10845]
- Bathy02g04380: hypothetical protein [K02202; EC 2.7.11.22, 2.7.11.23]
- Bathy13g01390: CDK-activating kinase assembly factor MAT1 [K10842]
- Bathy09g02290: hypothetical protein [K06634]
